Various types of N-glycan biosynthesis - Naegleria gruberi
KEGG pathway ngr00513
Organism: Naegleria gruberi (Eukaryotes > Protists > Heterolobosea > Tetramitia)
Derived from the reference map by orthology, which does not show that the pathway is active here.
Class: Metabolism > Glycan biosynthesis and metabolism

Reactions
  (Glc)3 (GlcNAc)2 (Man)9 (PP-Dol)1 + Protein asparagine => Dolichyl diphosphate + (Glc)3 (GlcNAc)2 (Man)9 (Asn)1. Protein asparagine + G00008 <=> Dolichyl diphosphate + G00009 (R05976, EC 2.4.99.18). Catalysed by dolichyl-diphosphooligosaccharide---protein glycosyltransferase: NAEGRDRAFT_82281; dolichyl-diphosphooligosaccharide---protein glycosyltransferase subunit 1 (ribophorin I): NAEGRDRAFT_78171; dolichyl-diphosphooligosaccharide---protein glycosyltransferase subunit 2 (ribophorin II): NAEGRDRAFT_78192; dolichyl-diphosphooligosaccharide---protein glycosyltransferase subunit DAD1/OST2: NAEGRDRAFT_67330; dolichyl-diphosphooligosaccharide---protein glycosyltransferase subunit DDOST/WBP1: NAEGRDRAFT_80524; oligosaccharyltransferase complex subunit OSTC: NAEGRDRAFT_72774; dolichyl-diphosphooligosaccharide--protein glycosyltransferase subunit KCP2: NAEGRDRAFT_72210.
  (GlcNAc)2 (Man)8 (Asn)1 => (GlcNAc)2 (Man)5 (Asn)1. G10694 + 3 H2O <=> G00012 + 3 D-Mannose (R12479, EC 3.2.1.113). Catalysed by mannosyl-oligosaccharide alpha-1,2-mannosidase: NAEGRDRAFT_30575, NAEGRDRAFT_33949, NAEGRDRAFT_78305.
  (GlcNAc)2 (Man)5 (Asn)1 => (GlcNAc)3 (Man)5 (Asn)1. UDP-N-acetyl-D-glucosamine + G00012 <=> UDP + G00013 (R05983, EC 2.4.1.101). Catalysed by alpha-1,3-mannosyl-glycoprotein beta-1,2-N-acetylglucosaminyltransferase: NAEGRDRAFT_28878, NAEGRDRAFT_50501.
  (GlcNAc)3 (Man)5 (Asn)1 => (GlcNAc)3 (Man)3 (Asn)1. G00013 + 2 H2O <=> G00014 + 2 alpha-D-Mannose (R05984, EC 3.2.1.114). Catalysed by alpha-mannosidase II: NAEGRDRAFT_57722.
  UDP-N-acetyl-D-glucosamine + N-Acetyl-D-glucosaminyldiphosphodolichol <=> UDP + N,N'-Chitobiosyldiphosphodolichol (R05970, EC 2.4.1.141). Catalysed by beta-1,4-N-acetylglucosaminyltransferase: NAEGRDRAFT_29722; beta-1,4-N-acetylglucosaminyltransferase: NAEGRDRAFT_34380.
  GDP-D-mannose + N,N'-Chitobiosyldiphosphodolichol <=> GDP + G00003 (R05972, EC 2.4.1.142). Catalysed by beta-1,4-mannosyltransferase: NAEGRDRAFT_1813.
  GDP-D-mannose + G00003 <=> GDP + G00004 (R05973, EC 2.4.1.132). Catalysed by alpha-1,3/alpha-1,6-mannosyltransferase: NAEGRDRAFT_32499.
  G00005 + GDP-D-mannose <=> G10526 + GDP (R06127, EC 2.4.1.131). Catalysed by alpha-1,2-mannosyltransferase: NAEGRDRAFT_35674.
  G10526 + GDP-D-mannose <=> G00006 + GDP (R06128, EC 2.4.1.131). Catalysed by alpha-1,2-mannosyltransferase: NAEGRDRAFT_35674.
  GDP-D-mannose + G00004 <=> GDP + G00005 (R06238, EC 2.4.1.257). Catalysed by alpha-1,3/alpha-1,6-mannosyltransferase: NAEGRDRAFT_32499.
  Dolichyl phosphate D-mannose + G10596 <=> Dolichyl phosphate + G10597 (R06260, EC 2.4.1.260). Catalysed by alpha-1,6-mannosyltransferase: NAEGRDRAFT_29294.
  Dolichyl phosphate D-mannose + G10597 <=> Dolichyl phosphate + G00007 (R06261, EC 2.4.1.261). Catalysed by alpha-1,2-mannosyltransferase: NAEGRDRAFT_79082.

Interactions and regulation (reference wiring, genes placed by orthology)
  Key: -> activation, -| inhibition, => induced expression, =| repressed expression, --- binding, -+- dissociation, ..> indirect effect, -/- lost interaction, ... state change.
  NAEGRDRAFT_30575 [MAN1A_C]/NAEGRDRAFT_33949 [MAN1A_C]/NAEGRDRAFT_78305 [MAN1A_C] is linked to NAEGRDRAFT_28878 [MGAT1]/NAEGRDRAFT_50501 [MGAT1] (relation type not given)
  NAEGRDRAFT_28878 [MGAT1]/NAEGRDRAFT_50501 [MGAT1] is linked to NAEGRDRAFT_57722 [MAN2] (relation type not given)

Other genes on the map
  NAEGRDRAFT_64295: hypothetical protein [K12373; EC 3.2.1.52]
  NAEGRDRAFT_70491: hypothetical protein [K12373; EC 3.2.1.52]
  NAEGRDRAFT_78191: hexosaminidase B [K12373; EC 3.2.1.52]

Modules complete in this genome
  N-glycosylation by oligosaccharyltransferase (M00072)
